RNA degradation - Salpingoeca rosetta
KEGG pathway sre03018
Organism: Salpingoeca rosetta (Eukaryotes > Protists > other Opisthokonta > Choanoflagellates)
The steps and any description are KEGG's general ones. This genome's genes are matched to them by orthology.
Class: Genetic Information Processing > Folding, sorting and degradation

## Interactions and regulation (reference wiring, genes placed by orthology)
  Key: -> activation, -| inhibition, => induced expression, =| repressed expression, --- binding, -+- dissociation, ..> indirect effect, -/- lost interaction, ... state change.
  PTSG_10483 [PAN2] --- PTSG_08847 [PAN3]
  PTSG_00943 [PABPC]/PTSG_00992 [PABPC]/PTSG_06559 [PABPC] -> PTSG_08847 [PAN3] (binding/association)
  PTSG_00943 [PABPC]/PTSG_00992 [PABPC]/PTSG_06559 [PABPC] -> PTSG_02773 [CNOT7_8]

## Genes
  PTSG_02420: uncharacterized protein [K07573]
  PTSG_02359: Rrp4-PA [K03679]
  PTSG_05810: uncharacterized protein [K03681]
  PTSG_05821: uncharacterized protein [K03681]
  PTSG_11024: uncharacterized protein [K12586]
  PTSG_02318: uncharacterized protein [K12587]
  PTSG_00897: uncharacterized protein [K12589]
  PTSG_06814: uncharacterized protein [K11600]
  PTSG_00813: uncharacterized protein [K12590]
  PTSG_05816: uncharacterized protein [K03678]
  PTSG_07367: uncharacterized protein [K12591; EC 3.1.13.-]
  PTSG_00547: uncharacterized protein [K12592]
  PTSG_08620: uncharacterized protein [K12593]
  PTSG_06376: uncharacterized protein [K18681; EC 3.1.13.-]
  PTSG_00768: uncharacterized protein [K03514; EC 2.7.7.19]
  PTSG_01247: uncharacterized protein [K12597]
  PTSG_02517: DEAD/DEAH box helicase [K12598; EC 5.6.2.6]
  PTSG_06304: ATP-dependent DEAD/H RNA helicase [K12599; EC 5.6.2.6]
  PTSG_04436: T-cell receptor beta chain ANA 11 [K12600]
  PTSG_04491: uncharacterized protein [K12602]
  PTSG_12983: uncharacterized protein [K12603; EC 3.1.13.4]
  PTSG_09777: uncharacterized protein [K12604]
  PTSG_05925: uncharacterized protein [K12605]
  PTSG_13104: uncharacterized protein [K12580]
  PTSG_05510: uncharacterized protein [K10643; EC 2.3.2.27]
  PTSG_02773: uncharacterized protein [K12581]
  PTSG_04440: cell differentiation protein rcd1 [K12606]
  PTSG_07048: uncharacterized protein [K12607]
  PTSG_05966: DEAH box polypeptide 34 [K14442; EC 5.6.2.6]
  PTSG_08854: uncharacterized protein [K14442; EC 5.6.2.6]
  PTSG_00943: polyadenylate binding protein [K13126]
  PTSG_00992: polyadenylate binding protein [K13126]
  PTSG_06559: poly(A)-binding protein [K13126]
  PTSG_10483: uncharacterized protein [K12571; EC 3.1.13.4]
  PTSG_08847: uncharacterized protein [K12572]
  PTSG_08092: ATP-dependent RNA helicase DHH1 [K12614; EC 5.6.2.7]
  PTSG_06722: uncharacterized protein [K12618; EC 3.1.13.-]
  PTSG_02467: uncharacterized protein [K12620]
  PTSG_05354: LSM domain-containing protein [K12621]
  PTSG_01255: LSM domain-containing protein [K12622]
  PTSG_09397: uncharacterized protein [K12623]
  PTSG_00386: U6 snRNA-associated Sm-like protein LSm5 [K12624]
  PTSG_05064: LSM domain-containing protein [K12625]
  PTSG_06970: uncharacterized protein [K12626]
  PTSG_12025: N-alpha-acetyltransferase 38 [K12627]
  PTSG_04680: enolase 3 [K01689; EC 4.2.1.11]
  PTSG_05032: phosphofructokinase [K00850; EC 2.7.1.11]
  PTSG_06850: molecular chaperone DnaK [K04043]
  PTSG_10149: chaperone DnaK [K04043]
  PTSG_09311: heat shock protein 60 [K04077; EC 5.6.1.7]
